Organism: Ramlibacter humi. Proteins placed by automatic annotation (unreviewed entries).

Sub-pathway: L-kynurenine from L-tryptophan
Step 1 of 2: tryptophan 2,3-dioxygenase (EC 1.13.11.11). Genes: kynA (EZ216_10790, A0A4Z0C0S0)
  L-tryptophan + O2 = N-formyl-L-kynurenine [RHEA:24536]
Step 2 of 2: arylformamidase (EC 3.5.1.9). Genes: kynB (EZ216_10800, A0A4Z0BZK8)
  N-formyl-L-kynurenine + H2O = L-kynurenine + formate + H(+) [RHEA:13009]

Pathway: L-tryptophan degradation via kynurenine pathway (amino-acid degradation) in Ramlibacter humi.
